Membrane Lipid Metabolism in Haloplasma contractile SSD 17B
Subsystem of EMBL GEMs Haloplasma contractile SSD 17B, a genome-scale metabolic model of Haloplasma contractile SSD 17B. It holds 39 reactions and 13 genes.
The model file names no subsystems; reactions are grouped by the subsystem or pathway that their identifiers have in BiGG, VMH, KEGG or MetaCyc, so a group may be only a fragment of its pathway.

1. Acetyl-CoA acyltransferase (hexadecanoyl-CoA), (r) (ACACT8r)
   3-Oxooctadecanoyl-CoA + Coenzyme A ⇌ Acetyl-CoA + Palmitoyl-CoA (n-C16:0CoA)  (cytosol)

2. Acetyl-CoA C-acetyltransferase (ACACT1r), EC 2.3.1.9
   2 Acetyl-CoA ⇌ Acetoacetyl-CoA + Coenzyme A  (cytosol)
   Genes: WP_008824558.1

3. 3-hydroxyacyl-CoA dehydrogenase (acetoacetyl-CoA) (HACD1), EC 1.1.1.35
   Acetoacetyl-CoA + H+ + Nicotinamide adenine dinucleotide - reduced ⇌ (S)-3-Hydroxybutanoyl-CoA + Nicotinamide adenine dinucleotide  (cytosol)
   Genes: WP_008825930.1

4. 3-hydroxyacyl-CoA dehydratase (3-hydroxybutanoyl-CoA) (ECOAH1), EC 4.2.1.55
   (S)-3-Hydroxybutanoyl-CoA ⇌ Crotonoyl-CoA + H2O  (cytosol)
   Genes: WP_008825929.1

5. Acyl-CoA dehydrogenase (butanoyl-CoA) (ACOAD1f), EC 1.3.99.3
   Butanoyl-CoA + Flavin adenine dinucleotide oxidized ⇌ Crotonoyl-CoA + Flavin adenine dinucleotide reduced  (cytosol)
   Genes: WP_008825626.1

6. Acetyl-CoA C-acyltransferase (butanoyl-CoA) (r) (ACACT2r), EC 2.3.1.9
   Acetyl-CoA + Butanoyl-CoA ⇌ 3-Oxohexanoyl-CoA + Coenzyme A  (cytosol)
   Genes: WP_008824558.1

7. 3-hydroxyacyl-CoA dehydrogenase (3-oxohexanoyl-CoA) (HACD2), EC 1.1.1.35
   3-Oxohexanoyl-CoA + H+ + Nicotinamide adenine dinucleotide - reduced ⇌ (S)-3-Hydroxyhexanoyl-CoA + Nicotinamide adenine dinucleotide  (cytosol)
   Genes: WP_008825930.1

8. 3-hydroxyacyl-CoA dehydratase (3-hydroxyhexanoyl-CoA) (ECOAH2), EC 4.2.1.74
   (S)-3-Hydroxyhexanoyl-CoA ⇌ H2O + Trans-Hex-2-enoyl-CoA  (cytosol)
   Genes: WP_008825929.1

9. Acyl-CoA dehydrogenase (hexanoyl-CoA) (ACOAD2f), EC 1.3.99.3
   Flavin adenine dinucleotide oxidized + Hexanoyl-CoA (n-C6:0CoA) ⇌ Flavin adenine dinucleotide reduced + Trans-Hex-2-enoyl-CoA  (cytosol)
   Genes: WP_008825626.1

10. Acetyl-CoA C-acyltransferase (hexanoyl-CoA) (r) (ACACT3r), EC 2.3.1.9
   Acetyl-CoA + Hexanoyl-CoA (n-C6:0CoA) ⇌ 3-Oxooctanoyl-CoA + Coenzyme A  (cytosol)

11. 3-hydroxyacyl-CoA dehydrogenase (3-oxooctanoyl-CoA) (HACD3), EC 1.1.1.35
   3-Oxooctanoyl-CoA + H+ + Nicotinamide adenine dinucleotide - reduced ⇌ (S)-3-Hydroxyoctanoyl-CoA + Nicotinamide adenine dinucleotide  (cytosol)
   Genes: WP_008825930.1

12. 3-hydroxyacyl-CoA dehydratase (3-hydroxyoctanoyl-CoA) (ECOAH3), EC 4.2.1.74
   (S)-3-Hydroxyoctanoyl-CoA ⇌ H2O + Trans-Oct-2-enoyl-CoA  (cytosol)
   Genes: WP_008825929.1

13. Acyl-CoA dehydrogenase (octanoyl-CoA) (ACOAD3f), EC 1.3.99.3
   Flavin adenine dinucleotide oxidized + Octanoyl-CoA (n-C8:0CoA) ⇌ Flavin adenine dinucleotide reduced + Trans-Oct-2-enoyl-CoA  (cytosol)
   Genes: WP_008825626.1

14. Acetyl-CoA C-acyltransferase (octanoyl-CoA) (r) (ACACT4r), EC 2.3.1.9
   Acetyl-CoA + Octanoyl-CoA (n-C8:0CoA) ⇌ 3-Oxodecanoyl-CoA + Coenzyme A  (cytosol)

15. 3-hydroxyacyl-CoA dehydrogenase (3-oxodecanoyl-CoA) (HACD4), EC 1.1.1.35
   3-Oxodecanoyl-CoA + H+ + Nicotinamide adenine dinucleotide - reduced ⇌ (S)-3-Hydroxydecanoyl-CoA + Nicotinamide adenine dinucleotide  (cytosol)
   Genes: WP_008825930.1

16. 3-hydroxyacyl-CoA dehydratase (3-hydroxydecanoyl-CoA) (ECOAH4), EC 4.2.1.74
   (S)-3-Hydroxydecanoyl-CoA ⇌ Trans-Dec-2-enoyl-CoA + H2O  (cytosol)
   Genes: WP_008825929.1

17. Acyl-CoA dehydrogenase (decanoyl-CoA) (ACOAD4f), EC 1.3.99.3
   Decanoyl-CoA (n-C10:0CoA) + Flavin adenine dinucleotide oxidized ⇌ Trans-Dec-2-enoyl-CoA + Flavin adenine dinucleotide reduced  (cytosol)
   Genes: WP_008825626.1

18. Acetyl-CoA C-acyltransferase (tetradecanoyl-CoA) (r) (ACACT7r), EC 2.3.1.9
   Acetyl-CoA + Tetradecanoyl-CoA (n-C14:0CoA) ⇌ 3-Oxohexadecanoyl-CoA + Coenzyme A  (cytosol)

19. 3-hydroxyacyl-CoA dehydrogenase (3-oxohexadecanoyl-CoA) (HACD7), EC 1.1.1.35
   3-Oxohexadecanoyl-CoA + H+ + Nicotinamide adenine dinucleotide - reduced ⇌ (S)-3-Hydroxyhexadecanoyl-CoA + Nicotinamide adenine dinucleotide  (cytosol)
   Genes: WP_008825930.1

20. 3-hydroxyacyl-CoA dehydratase (3-hydroxyhexadecanoyl-CoA) (ECOAH7), EC 4.2.1.74
   (S)-3-Hydroxyhexadecanoyl-CoA ⇌ H2O + Trans-Hexadec-2-enoyl-CoA  (cytosol)
   Genes: WP_008825929.1

21. Acyl-CoA dehydrogenase (hexadecanoyl-CoA) (ACOAD7f), EC 1.3.99.3
   Flavin adenine dinucleotide oxidized + Palmitoyl-CoA (n-C16:0CoA) ⇌ Flavin adenine dinucleotide reduced + Trans-Hexadec-2-enoyl-CoA  (cytosol)
   Genes: WP_008825626.1

22. 3-cis-2-trans-enoyl-CoA isomerase (CTECOAI7), EC 5.3.3.8
   Hexadecenoyl-CoA (n-C16:1CoA) ⇌ Trans-Hexadec-2-enoyl-CoA  (cytosol)
   Genes: WP_008825929.1

23. Acetyl-CoA carboxylase (ACCOAC), EC 6.4.1.2
   Acetyl-CoA + ATP + Bicarbonate → ADP + H+ + Malonyl-CoA + Phosphate  (cytosol)
   Genes: WP_008826636.1 and WP_008826637.1 and WP_008826638.1 and WP_008826639.1

24. Malonyl-CoA-ACP transacylase (MCOATA), EC 2.3.1.86
   Acyl carrier protein + Malonyl-CoA ⇌ Coenzyme A + Malonyl-[acyl-carrier protein]  (cytosol)
   Genes: WP_008826632.1 and WP_008826990.1

25. Beta-ketoacyl-ACP synthase (KAS14), EC 2.3.1.86
   Acetyl-ACP + H+ + Malonyl-[acyl-carrier protein] → Acyl carrier protein + Acetoacetyl-ACP + CO2  (cytosol)
   Genes: WP_008824561.1 or WP_008826630.1 or WP_008826634.1

26. Acetyl-CoA ACP transacylase (ACOATA), EC 2.3.1.86
   Acyl carrier protein + Acetyl-CoA ⇌ Acetyl-ACP + Coenzyme A  (cytosol)
   Genes: WP_008826630.1 or WP_008826634.1 or (WP_008826634.1 and WP_008826990.1)

27. Beta-ketoacyl-ACP synthase (2) (KAS15), EC 2.3.1.180
   Acetyl-CoA + H+ + Malonyl-[acyl-carrier protein] → Acetoacetyl-ACP + CO2 + Coenzyme A  (cytosol)
   Genes: WP_008826630.1 or WP_008826634.1

28. Malonyl-ACP decarboxylase (MACPD), EC 4.1.1.87
   H+ + Malonyl-[acyl-carrier protein] → Acetyl-ACP + CO2  (cytosol)
   Genes: WP_008826630.1 or WP_008826634.1

29. Acyl-CoA dehydrogenase (dodecanoyl-CoA) (ACOAD5f), EC 1.3.99.3
   Dodecanoyl-CoA (n-C12:0CoA) + Flavin adenine dinucleotide oxidized → Trans-Dodec-2-enoyl-CoA + Flavin adenine dinucleotide reduced  (cytosol)
   Genes: WP_008825626.1

30. 3-hydroxyacyl-CoA dehydratase (3-hydroxydodecanoyl-CoA) (ECOAH5), EC 4.2.1.74
   (S)-3-Hydroxydodecanoyl-CoA ⇌ Trans-Dodec-2-enoyl-CoA + H2O  (cytosol)
   Genes: WP_008825929.1

31. Acyl-CoA dehydrogenase (tetradecanoyl-CoA) (ACOAD6f), EC 1.3.99.3
   Flavin adenine dinucleotide oxidized + Tetradecanoyl-CoA (n-C14:0CoA) ⇌ Flavin adenine dinucleotide reduced + Trans-Tetradec-2-enoyl-CoA  (cytosol)
   Genes: WP_008825626.1

32. 3-cis-2-trans-enoyl-CoA isomerase (CTECOAI6), EC 5.3.3.8
   Tetradecenoyl-CoA (n-C14:1CoA) ⇌ Trans-Tetradec-2-enoyl-CoA  (cytosol)
   Genes: WP_008825929.1

33. 3-hydroxyacyl-CoA dehydratase (3-hydroxytetradecanoyl-CoA) (ECOAH6), EC 4.2.1.74
   (S)-3-Hydroxytetradecanoyl-CoA ⇌ H2O + Trans-Tetradec-2-enoyl-CoA  (cytosol)
   Genes: WP_008825929.1

34. Acyl-CoA dehydrogenase (octadecanoyl-CoA) (ACOAD8f)
   Flavin adenine dinucleotide oxidized + Stearoyl-CoA (n-C18:0CoA) ⇌ Flavin adenine dinucleotide reduced + Trans-Octadec-2-enoyl-CoA  (cytosol)
   Genes: WP_008825626.1

35. 3-cis-2-trans-enoyl-CoA isomerase (CTECOAI8), EC 5.3.3.8
   Octadecenoyl-CoA (n-C18:1CoA) ⇌ Trans-Octadec-2-enoyl-CoA  (cytosol)
   Genes: WP_008825929.1

36. 3-hydroxyacyl-CoA dehydratase (3-hydroxyoctadecanoyl-CoA) (ECOAH8), EC 4.2.1.134
   (S)-3-Hydroxyoctadecanoyl-CoA ⇌ H2O + Trans-Octadec-2-enoyl-CoA  (cytosol)
   Genes: WP_008825929.1

37. 3-hydroxyacyl-CoA dehydrogenase (3-oxododecanoyl-CoA) (HACD5), EC 1.1.1.35
   3-Oxododecanoyl-CoA + H+ + Nicotinamide adenine dinucleotide - reduced ⇌ (S)-3-Hydroxydodecanoyl-CoA + Nicotinamide adenine dinucleotide  (cytosol)
   Genes: WP_008825930.1

38. 3-hydroxyacyl-CoA dehydrogenase (3-oxotetradecanoyl-CoA) (HACD6), EC 1.1.1.35
   3-Oxotetradecanoyl-CoA + H+ + Nicotinamide adenine dinucleotide - reduced ⇌ (S)-3-Hydroxytetradecanoyl-CoA + Nicotinamide adenine dinucleotide  (cytosol)
   Genes: WP_008825930.1

39. 3-hydroxyacyl-CoA dehydrogenase (3-oxooctadecanoyl-CoA), peroxisomal (HACD8), EC 1.1.1.35
   3-Oxooctadecanoyl-CoA + H+ + Nicotinamide adenine dinucleotide - reduced ⇌ (S)-3-Hydroxyoctadecanoyl-CoA + Nicotinamide adenine dinucleotide  (cytosol)
   Genes: WP_008825930.1